Organism: Rattus norvegicus (translated from human by orthology)
Evidence: text mining, prediction, high-throughput screens or automatic expansion of pathway diagrams; not curated as such by hand

Text-mined or predicted regulation:
- Transcription factors without a cited paper, each regulates transcription of [this gene product]: A0A8I5ZMQ8, A6IHU9, Egr1, Fos, Foxa1, Gata2, Prdm14, Tfap2c [PAZAR, DoRothEA confidence D]; Suz12 [ENCODE-proximal]

Target: Gdf6
Identifier: Q6HA10
Protein name: Growth/differentiation factor 6